DTTP biosynthesis in Candidatus Desulforudis audaxviator MP104C

Class: Pyrimidine metabolism. Proteins placed by automatic annotation (unreviewed entries).

Member: thymidylate synthase (FAD) (EC 2.1.1.148). Genes: thyX (Daud_0189, B1I0T2)
  dUMP + (6R)-5,10-methylene-5,6,7,8-tetrahydrofolate + NADPH + H(+) = dTMP + (6S)-5,6,7,8-tetrahydrofolate + NADP(+) [RHEA:29043]
